Protein export - Glutamicibacter arilaitensis
KEGG pathway aai03060
Organism: Glutamicibacter arilaitensis (Prokaryotes > Bacteria > Actinomycetota > Glutamicibacter)
Projected from a reference pathway through KEGG orthologs, so not all of it need apply to this organism.
Class: Genetic Information Processing > Folding, sorting and degradation

The protein export is the active transport of proteins from the cytoplasm to the exterior of the cell, or to the periplasmic compartment in Gram-negative bacteria. The sec dependent pathway is the general protein export system that transports newly synthesized proteins into or across the cell membrane. The translocation channel is formed from a conserved trimeric membrane protein complex, called the Sec61/SecY complex. The twin-arginine translocation (Tat) pathway is another protein transport system that transports folded proteins in bacteria, archaea, and chloroplasts. Many Tat systems comprise three functionally different membrane proteins, TatA, TatB, and TatC, but TatA and TatE seem to have overlapping functions, with TatA having by far the more important role.

## Genes
* secY (AARI_23280): protein-export membrane protein SecY [K03076]
* secE (AARI_23680): preprotein translocase SecE subunit [K03073]
* secG (AARI_19000): possible protein-export membrane protein SecG [K03075]
* secD (AARI_17440): protein-export membrane protein precursor SecD [K03072]
* secF (AARI_17430): protein-export membrane protein SecF [K03074]
* yajC (AARI_17450): preprotein translocase subunit YajC [K03210]
* yidC (AARI_34330): putative preprotein translocase subunit YidC [K03217]
* secA (AARI_20960): preprotein translocase subunit SecA [K03070; EC 7.4.2.8]
* ffh (AARI_14840): signal recognition particle protein Ffh [K03106; EC 3.6.5.4]
* ftsY (AARI_14680): signal recognition particle-docking protein FtsY [K03110]
* tatA (AARI_16440): twin-arginine translocation protein TatA/E [K03116]
* tatB (AARI_21630): putative twin-arginine translocation protein TatB [K03117]
* tatC (AARI_16450): twin-arginine translocation protein TatC [K03118]
* lepB (AARI_15120): putative signal peptidase I [K03100; EC 3.4.21.89]
* AARI_15150: signal peptidase I-like protein [K03100; EC 3.4.21.89]
* lspA (AARI_20660): signal peptidase II [K03101; EC 3.4.23.36]
* AARI_29120: conserved hypothetical membrane protein [K13280; EC 3.4.21.89]
* AARI_29150: hypothetical membrane protein [K13280; EC 3.4.21.89]
* AARI_30700: hypothetical membrane protein [K13280; EC 3.4.21.89]
